Biosynthesis of various plant secondary metabolites - Limnobacter profundi
KEGG pathway limn00999
Organism: Limnobacter profundi (Prokaryotes > Bacteria > Betaproteobacteria > Limnobacter)
The steps and any description are KEGG's general ones. This genome's genes are matched to them by orthology.
Class: Metabolism > Biosynthesis of other secondary metabolites

## Reactions
L-Methionine => S-Adenosyl-L-methionine. Orthophosphate + Diphosphate + S-Adenosyl-L-methionine <=> ATP + L-Methionine + H2O (R00177, EC 2.5.1.6). Catalysed by S-adenosylmethionine synthetase: HKT17_11355.
3-Dehydroshikimate => 3,5-Dehydroshikimate. 3-Dehydroshikimate + NADP+ <=> 3,5-Dehydroshikimate + NADPH + H+ (R12885, EC 1.1.1.25). Catalysed by shikimate dehydrogenase: aroE (HKT17_12585).
